Pathway: Calcium signaling pathway - Corvus cornix (hooded crow)
KEGG pathway ccw04020
Organism: Corvus cornix (hooded crow) (Eukaryotes > Animals > Birds > Passeriformes)
Derived from the reference map by orthology, which does not show that the pathway is active here.
Class: Environmental Information Processing > Signal transduction

Ca2+ that enters the cell from the outside is a principal source of signal Ca2+. Entry of Ca2+ is driven by the presence of a large electrochemical gradient across the plasma membrane. Cells use this external source of signal Ca2+ by activating various entry channels with widely different properties. The voltage-operated channels (VOCs) are found in excitable cells and generate the rapid Ca2+ fluxes that control fast cellular processes. There are many other Ca2+-entry channels, such as the receptor-operated channels (ROCs), for example the NMDA (N-methyl-D-aspartate) receptors (NMDARs) that respond to glutamate. There also are second-messenger-operated channels (SMOCs) and store-operated channels (SOCs). The other principal source of Ca2+ for signalling is the internal stores that are located primarily in the endoplasmic/sarcoplasmic reticulum (ER/SR), in which inositol-1,4,5-trisphosphate receptors (IP3Rs) or ryanodine receptors (RYRs) regulate the release of Ca2+. The principal activator of these channels is Ca2+ itself and this process of Ca2+-induced Ca2+ release is central to the mechanism of Ca2+ signalling. Various second messengers or modulators also control the release of Ca2+. IP3, which is generated by pathways using different isoforms of phospholipase C (PLCbeta, delta, epsilon, gamma and zeta), regulates the IP3Rs. Cyclic ADP-ribose (cADPR) releases Ca2+ via RYRs. Nicotinic acid adenine dinucleotide phosphate (NAADP) may activate a distinct Ca2+ release mechanism on separate acidic Ca2+ stores. Ca2+ release via the NAADP-sensitive mechanism may also feedback onto either RYRs or IP3Rs. cADPR and NAADP are generated by CD38. This enzyme might be sensitive to the cellular metabolism, as ATP and NADH inhibit it. The influx of Ca2+ from the environment or release from internal stores causes a very rapid and dramatic increase in cytoplasmic calcium concentration, which has been widely exploited for signal transduction. Some proteins, such as troponin C (TnC) involved in muscle contraction, directly bind to and sense Ca2+. However, in other cases Ca2+ is sensed through intermediate calcium sensors such as calmodulin (CALM).

Interactions and regulation (reference wiring, genes placed by orthology)
  SLC8A3/SLC8A1/SLC8A2 is linked to Sodium cation and Calcium cation (relation type not given).
  Calcium cation is linked to PLCD1/PLCD3/PLCD4 and MCU (relation type not given).
  PLCD1/PLCD3/PLCD4 is linked to ITPR1/ITPR2/ITPR3 via D-myo-Inositol 1,4,5-trisphosphate.
  PLCD1/PLCD3/PLCD4 is linked to PRKCA/PRKCB via Diacylglycerol.
  ITPR1/ITPR2/ITPR3 is linked to Calcium cation (relation type not given).
  PRKCA/PRKCB is linked to Calcium cation (relation type not given).
  CHRM3 group (CHRM3, CHRM5, ADRB1, ADRB2, ADRB3, DRD1, HRH2, HTR4, HTR5A, HTR6, HTR7, ADORA2A, ADORA2B, DRD5, 104690818 [HRH2], 120410306 [HTR5], 104690837 [HTR7], 104697921 [DRD5], 104694878 [DRD5]) activates GNAS/GNAL.
  GNAS/GNAL activates ADCY1 group (ADCY1, ADCY2, ADCY7, ADCY8, ADCY9).
  ADCY1 group is linked to PRKACB via 3',5'-Cyclic AMP.
  PRKACB inhibits PLN by phosphorylation.
  PLN inhibits ATP2A3/ATP2A2.
  ATP2A3/ATP2A2 is linked to Calcium cation (relation type not given).
  ATP2B2/ATP2B4/ATP2B1 is linked to Calcium cation (relation type not given).
  STIM1/STIM2 activates ORAI1/ORAI2.
  ORAI1/ORAI2 is linked to Calcium cation (relation type not given).
  SLN inhibits ATP2A3/ATP2A2.
  The complex of VDAC1/VDAC2/VDAC3 + PPIF + SLC25A4/SLC25A6/SLC25A5 is linked to Calcium cation (relation type not given).
  TNNC1/TNNC2 is linked to Calcium cation (relation type not given).
  CACNA1C group (CACNA1C, CACNA1D, CACNA1F, CACNA1S) is linked to Calcium cation (relation type not given).
  CACNA1C group activates RYR2/RYR3.
  RYR2/RYR3 is linked to Calcium cation (relation type not given).
  CACNA1B/CACNA1E is linked to Calcium cation (relation type not given).
  CACNA1G/CACNA1H/104696530 [CACNA1I] is linked to Calcium cation (relation type not given).
  GRIN1 group (GRIN1, GRIN2A, GRIN2B, GRIN2C, GRIN3A, GRIN3B, P2RX1, P2RX3, P2RX4, P2RX5, 104689759 [CHRNA7], 104684036 [CHRNA7], 104695019 [P2RX6]) is linked to Calcium cation (relation type not given).
  PHKG1 group (PHKG1, PHKA2, PHKB, PHKA1) binds CALM1 group (CALM1, CALM2, CALML4, 104695950 [CALM]).
  CALM1 group activates MYLK3 group (MYLK3, MYLK2, MYLK, MYLK4, 104698538 [MYLK]), PDE1C/PDE1A and ADCY1/ADCY8.
  CALM1 group is linked to Calcium cation (relation type not given).
  CALM1 group binds NOS1/NOS2.
  PPP3CC group (PPP3CC, PPP3CA, PPP3CB, PPP3R1) binds CALM1 group.
  PPP3CC group activates NFATC1/NFATC2/NFATC3 and TFEB by dephosphorylation.
  CAMK1G group (CAMK1G, CAMK1D, CAMK1, CAMK2A, CAMK2D, CAMK2B, CAMK2G, CAMK4, 104697064 [CAMK4]) binds CALM1 group.
  EGF group (EGF, TGFA, PDGFA, PDGFB, PDGFC, PDGFD, FGF1, FGF2, FGF7, FGF10, FGF9, FGF3, FGF5, FGF18, FGF6, FGF16, FGF8, FGF20, FGF4, FGF17, FGF19, FGF23, VEGFA, VEGFD, VEGFC, NGF, HGF, MST1, GDNF, 120411151 [FGF]) activates EGFR group (EGFR, ERBB2, ERBB4, PDGFRA, PDGFRB, FGFR1, FGFR2, FGFR3, FGFR4, FLT1, FLT4, KDR, NTRK2, NTRK3, MET, MST1R, RET, 104691716 [FLT1]).
  EGFR group activates PLCG1/PLCG2/104692596 [PLCG1].
  PLCG1/PLCG2/104692596 [PLCG1] is linked to ITPR1/ITPR2/ITPR3 via D-myo-Inositol 1,4,5-trisphosphate.
  PLCG1/PLCG2/104692596 [PLCG1] is linked to PRKCA/PRKCB via Diacylglycerol.
  F2R group (F2R, BDKRB1, BDKRB2, CHRM2, CHRM3, ADRA1A, ADRA1B, ADRA1D, HRH1, HTR2A, HTR2C, HTR2B, AGTR1, GRPR, CCKAR, CCKBR, CXCR4, EDNRA, EDNRB, NTSR1, TACR1, TACR2, TACR3, AVPR1A, AVPR1B, OXTR, LHCGR, PTGER3, PTGFR, TBXA2R, PTAFR, TRHR, CYSLTR1, CYSLTR2, GRM1, GRM5, 104691702 [EDNRB], 104687743 [TRHR]) activates GNA11/104691989 [GNAQ].
  GNA11/104691989 [GNAQ] activates PLCB4/PLCB2/PLCB1.
  PLCB4/PLCB2/PLCB1 is linked to ITPR1/ITPR2/ITPR3 via D-myo-Inositol 1,4,5-trisphosphate.
  PLCB4/PLCB2/PLCB1 is linked to PRKCA/PRKCB via Diacylglycerol.
  PLCE1 is linked to ITPR1/ITPR2/ITPR3 via D-myo-Inositol 1,4,5-trisphosphate.
  PLCE1 is linked to PRKCA/PRKCB via Diacylglycerol.
  PLCE1 is linked to 3',5'-Cyclic AMP (relation type not given).
  PLCZ1 is linked to ITPR1/ITPR2/ITPR3 via D-myo-Inositol 1,4,5-trisphosphate.
  PLCZ1 is linked to PRKCA/PRKCB via Diacylglycerol.
  CASQ2 binds the complex of TRDN + 104690358 [ASPH] + RYR2/RYR3.
  CD38 is linked to RYR2/RYR3 via Cyclic ADP-ribose.
  CD38 is linked to ATP and NADH (relation type not given).
  CD38 is linked to TPCN1/TPCN2 via Nicotinic acid adenine dinucleotide phosphate.
  TPCN1/TPCN2 is linked to Calcium cation (relation type not given).
  SPHK1 is linked to Sphingosine 1-phosphate (relation type not given).
  1-Phosphatidyl-1D-myo-inositol 3,5-bisphosphate is linked to TPCN1/TPCN2 and MCOLN2/104695309 [MCOLN3] (relation type not given).
  MCOLN2/104695309 [MCOLN3] is linked to Calcium cation (relation type not given).
  ITPKA/ITPKB is linked to Calcium cation (relation type not given).

Genes
  SLC8A3 (104683528): sodium/calcium exchanger 3 isoform X6 [K05849]
  SLC8A1 (104696630): sodium/calcium exchanger 1 isoform X1 [K05849]
  SLC8A2 (120412110): LOW QUALITY PROTEIN: sodium/calcium exchanger 2 [K05849]
  ATP2B2 (104695754): plasma membrane calcium-transporting ATPase 2 isoform X1 [K05850; EC 7.2.2.10]
  ATP2B4 (104692364): plasma membrane calcium-transporting ATPase 4 isoform X1 [K05850; EC 7.2.2.10]
  ATP2B1 (104698433): plasma membrane calcium-transporting ATPase 1 isoform X1 [K05850; EC 7.2.2.10]
  CHRM3 (104689040): muscarinic acetylcholine receptor M3 [K04131]
  CHRM5 (104684077): muscarinic acetylcholine receptor M5 [K04133]
  ADORA2A (104688572): adenosine receptor A2a [K04266]
  ADORA2B (104691038): adenosine receptor A2b [K04267]
  ADRB1 (120410234): beta-1 adrenergic receptor [K04141]
  ADRB2 (104689646): beta-2 adrenergic receptor [K04142]
  ADRB3 (109145836): beta-3 adrenergic receptor isoform X1 [K04143]
  DRD1 (104689510): D(1A) dopamine receptor [K04144]
  DRD5 (104690906): D(1B) dopamine receptor [K05840]
  104697921: LOW QUALITY PROTEIN: D(1) dopamine receptor-like [K05840]
  104694878: D(1) dopamine receptor-like [K05840]
  104690818: octopamine receptor-like isoform X2 [K04150]
  HRH2 (104689533): histamine H2 receptor [K04150]
  HTR4 (104689493): 5-hydroxytryptamine receptor 4 isoform X1 [K04160]
  120410306: LOW QUALITY PROTEIN: 5-hydroxytryptamine receptor 5B-like [K04161]
  HTR5A (120411737): 5-hydroxytryptamine receptor 5A [K04161]
  HTR6 (120411098): 5-hydroxytryptamine receptor 6 [K04162]
  104690837: LOW QUALITY PROTEIN: 5-hydroxytryptamine receptor 7-like [K04163]
  HTR7 (104697925): 5-hydroxytryptamine receptor 7 isoform X1 [K04163]
  GNAS (104687623): LOW QUALITY PROTEIN: guanine nucleotide-binding protein G(s) subunit alpha [K04632]
  GNAL (104687270): guanine nucleotide-binding protein G(olf) subunit alpha isoform X2 [K04633]
  ADCY1 (104689252): adenylate cyclase type 1 isoform X1 [K08041; EC 4.6.1.1]
  ADCY2 (104685925): adenylate cyclase type 2 isoform X1 [K08042; EC 4.6.1.1]
  ADCY7 (104687454): adenylate cyclase type 7 isoform X1 [K08047; EC 4.6.1.1]
  ADCY8 (104692638): adenylate cyclase type 8 [K08048; EC 4.6.1.1]
  ADCY9 (104684954): adenylate cyclase type 9 isoform X1 [K08049; EC 4.6.1.1]
  PRKACB (104695299): cAMP-dependent protein kinase catalytic subunit beta isoform X1 [K04345; EC 2.7.11.11]
  PLN (104691077): cardiac phospholamban [K05852]
  SLN (104690047): sarcolipin [K22642]
  ATP2A3 (104691233): sarcoplasmic/endoplasmic reticulum calcium ATPase 3 isoform X1 [K05853; EC 7.2.2.10]
  ATP2A2 (104688708): sarcoplasmic/endoplasmic reticulum calcium ATPase 2 [K05853; EC 7.2.2.10]
  STIM1 (104698095): stromal interaction molecule 1 isoform X1 [K16059]
  STIM2 (104690690): stromal interaction molecule 2 isoform X1 [K18196]
  ORAI1 (104688700): calcium release-activated calcium channel protein 1 isoform X2 [K16056]
  ORAI2 (104691109): protein orai-2 [K16057]
  CACNA1C (104692245): voltage-dependent L-type calcium channel subunit alpha-1C isoform X1 [K04850]
  CACNA1D (104683258): voltage-dependent L-type calcium channel subunit alpha-1D isoform X1 [K04851]
  CACNA1F (120412196): LOW QUALITY PROTEIN: voltage-dependent L-type calcium channel subunit alpha-1F [K04853]
  CACNA1S (104692446): voltage-dependent L-type calcium channel subunit alpha-1S isoform X1 [K04857]
  CACNA1B (104688232): LOW QUALITY PROTEIN: voltage-dependent N-type calcium channel subunit alpha-1B [K04849]
  CACNA1E (104693572): LOW QUALITY PROTEIN: voltage-dependent R-type calcium channel subunit alpha-1E [K04852]
  CACNA1G (104694359): LOW QUALITY PROTEIN: voltage-dependent T-type calcium channel subunit alpha-1G [K04854]
  CACNA1H (104685010): voltage-dependent T-type calcium channel subunit alpha-1H isoform X1 [K04855]
  104696530: voltage-dependent T-type calcium channel subunit alpha-1I isoform X1 [K04856]
  104689759: neuronal acetylcholine receptor subunit alpha-7-like isoform X1 [K04809]
  104684036: neuronal acetylcholine receptor subunit alpha-7 isoform X2 [K04809]
  GRIN1 (104688213): glutamate receptor ionotropic, NMDA 1 isoform X1 [K05208]
  GRIN2A (104684701): glutamate receptor ionotropic, NMDA 2A isoform X1 [K05209]
  GRIN2B (104696379): glutamate receptor ionotropic, NMDA 2B [K05210]
  GRIN2C (104694369): LOW QUALITY PROTEIN: glutamate receptor ionotropic, NMDA 2C [K05211]
  GRIN3A (104698012): glutamate receptor ionotropic, NMDA 3A [K05213]
  GRIN3B (104697056): glutamate receptor ionotropic, NMDA 3B isoform X1 [K05214]
  P2RX1 (104691126): P2X purinoceptor 1 [K05215]
  P2RX3 (120410075): P2X purinoceptor 3 isoform X1 [K05217]
  P2RX4 (104688704): P2X purinoceptor 4 isoform X1 [K05218]
  P2RX5 (104691032): P2X purinoceptor 5 isoform X2 [K05219]
  104695019: P2X purinoceptor 6-like isoform X1 [K05221]
  RYR2 (104684437): ryanodine receptor 2 isoform X1 [K04962]
  RYR3 (104684110): ryanodine receptor 3 isoform X2 [K04963]
  TRDN (104694010): triadin [K23449]
  CASQ2 (104687050): calsequestrin-2 [K23445]
  104690358: aspartyl/asparaginyl beta-hydroxylase isoform X1 [K00476; EC 1.14.11.16]
  CYSLTR1 (104691289): cysteinyl leukotriene receptor 1 [K04322]
  CYSLTR2 (104689970): cysteinyl leukotriene receptor 2 [K04323]
  CHRM2 (104696199): muscarinic acetylcholine receptor M2 isoform X1 [K04130]
  ADRA1A (104694822): alpha-1A adrenergic receptor [K04135]
  ADRA1B (104689636): alpha-1B adrenergic receptor [K04136]
  ADRA1D (104690826): alpha-1D adrenergic receptor [K04137]
  AGTR1 (104693469): type-1 angiotensin II receptor [K04166]
  EDNRA (104697241): endothelin-1 receptor [K04197]
  EDNRB (104695864): endothelin receptor type B [K04198]
  104691702: endothelin receptor type B-like isoform X1 [K04198]
  F2R (104698561): proteinase-activated receptor 1 isoform X2 [K03914]
  GRM1 (104689210): metabotropic glutamate receptor 1 isoform X1 [K04603]
  GRM5 (104690322): metabotropic glutamate receptor 5 isoform X2 [K04604]
  GRPR (104686171): gastrin-releasing peptide receptor [K04169]
  HRH1 (104695751): histamine H1 receptor [K04149]
  HTR2A (104689976): 5-hydroxytryptamine receptor 2A [K04157]
  HTR2C (104691663): 5-hydroxytryptamine receptor 2C isoform X1 [K04157]
  HTR2B (104687951): 5-hydroxytryptamine receptor 2B [K04157]
  LHCGR (104685723): lutropin-choriogonadotropic hormone receptor [K04248]
  NTSR1 (104687644): LOW QUALITY PROTEIN: neurotensin receptor type 1 [K04211]
  OXTR (120410689): oxytocin receptor [K04229]
  AVPR1A (109143265): vasopressin V1a receptor [K04226]
  AVPR1B (120411287): vasopressin V1b receptor [K04227]
  PTAFR (104697961): LOW QUALITY PROTEIN: platelet-activating factor receptor [K04279]
  PTGER3 (120410410): prostaglandin E2 receptor EP3 subtype [K04260]
  PTGFR (104695291): prostaglandin F2-alpha receptor isoform X1 [K04262]
  BDKRB1 (104688744): B1 bradykinin receptor isoform X2 [K03915]
  BDKRB2 (104686324): B2 bradykinin receptor [K03916]
  TACR1 (104683765): substance-P receptor [K04222]
  TACR2 (104690145): substance-K receptor isoform X1 [K04223]
  TACR3 (104697099): neuromedin-K receptor [K04224]
  TBXA2R (104696958): thromboxane A2 receptor [K04264]
  TRHR (104692687): thyrotropin-releasing hormone receptor [K04282]
  104687743: thyrotropin-releasing hormone receptor-like [K04282]
  CCKAR (104690693): cholecystokinin receptor type A isoform X2 [K04194]
  CCKBR (120410228): gastrin/cholecystokinin type B receptor [K04195]
  CXCR4 (104694218): C-X-C chemokine receptor type 4 [K04189]
  104691989: guanine nucleotide-binding protein G(q) subunit alpha [K04634]
  GNA11 (104697002): guanine nucleotide-binding protein subunit alpha-11 [K04635]
  EGF (104697130): pro-epidermal growth factor isoform X1 [K04357]
  TGFA (120411177): protransforming growth factor alpha [K08774]
  PDGFA (104685042): platelet-derived growth factor subunit A isoform X1 [K04359]
  PDGFB (104696330): platelet-derived growth factor subunit B [K17386]
  PDGFC (104697317): platelet-derived growth factor C [K05450]
  PDGFD (104690110): platelet-derived growth factor D isoform X1 [K05450]
  FGF1 (104689475): fibroblast growth factor 1 isoform X1 [K18496]
  FGF2 (120409622): fibroblast growth factor 2 [K18497]
  FGF7 (104683986): fibroblast growth factor 7 isoform X1 [K04358]
  FGF10 (104686647): fibroblast growth factor 10 [K04358]
  FGF9 (104690018): fibroblast growth factor 9 [K04358]
  FGF3 (104697633): fibroblast growth factor 3 [K04358]
  FGF5 (104698257): fibroblast growth factor 5 [K04358]
  FGF18 (104696042): fibroblast growth factor 18 [K04358]
  FGF6 (104696174): fibroblast growth factor 6 [K04358]
  FGF16 (104691724): fibroblast growth factor 16 [K04358]
  FGF8 (104697890): fibroblast growth factor 8 [K04358]
  FGF20 (120409924): fibroblast growth factor 20 [K04358]
  FGF4 (120410142): fibroblast growth factor 4 [K04358]
  120411151: LOW QUALITY PROTEIN: fibroblast growth factor 17-like [K04358]
  FGF17 (120411176): fibroblast growth factor 17 isoform X1 [K04358]
  FGF19 (120409998): fibroblast growth factor 19 [K22603]
  FGF23 (104696480): fibroblast growth factor 23 [K22428]
  VEGFA (104684484): vascular endothelial growth factor A isoform X1 [K05448]
  VEGFD (104686165): vascular endothelial growth factor D [K05449]
  VEGFC (104690559): vascular endothelial growth factor C [K05449]
  NGF (104692415): beta-nerve growth factor [K02582]
  HGF (104686934): hepatocyte growth factor [K05460]
  MST1 (104683424): hepatocyte growth factor-like protein [K23441]
  GDNF (104686617): glial cell line-derived neurotrophic factor isoform X1 [K05452]
  EGFR (104689262): epidermal growth factor receptor isoform X1 [K04361; EC 2.7.10.1]
  ERBB2 (104697788): LOW QUALITY PROTEIN: receptor tyrosine-protein kinase erbB-2 [K05083; EC 2.7.10.1]
  ERBB4 (104694541): receptor tyrosine-protein kinase erbB-4 isoform X1 [K05085; EC 2.7.10.1]
  PDGFRA (104690630): platelet-derived growth factor receptor alpha [K04363; EC 2.7.10.1]
  PDGFRB (104689579): platelet-derived growth factor receptor beta [K05089; EC 2.7.10.1]
  FGFR1 (104694904): fibroblast growth factor receptor 1 isoform X1 [K04362; EC 2.7.10.1]
  FGFR2 (104694675): fibroblast growth factor receptor 2 isoform X1 [K05093; EC 2.7.10.1]
  FGFR3 (104690922): LOW QUALITY PROTEIN: fibroblast growth factor receptor 3 [K05094; EC 2.7.10.1]
  FGFR4 (104689519): fibroblast growth factor receptor 4 isoform X1 [K05095; EC 2.7.10.1]
  FLT1 (104689893): vascular endothelial growth factor receptor 1 isoform X1 [K05096; EC 2.7.10.1]
  104691716: vascular endothelial growth factor receptor kdr-like isoform X1 [K05096; EC 2.7.10.1]
  FLT4 (104689586): vascular endothelial growth factor receptor 3 isoform X3 [K05097; EC 2.7.10.1]
  KDR (104690864): vascular endothelial growth factor receptor 2 [K05098; EC 2.7.10.1]
  NTRK2 (104692002): BDNF/NT-3 growth factors receptor isoform X1 [K04360; EC 2.7.10.1]
  NTRK3 (104683930): NT-3 growth factor receptor isoform X1 [K05101; EC 2.7.10.1]
  MET (104698290): hepatocyte growth factor receptor isoform X2 [K05099; EC 2.7.10.1]
  MST1R (104683427): LOW QUALITY PROTEIN: macrophage-stimulating protein receptor [K05100; EC 2.7.10.1]
  RET (104690242): proto-oncogene tyrosine-protein kinase receptor Ret isoform X2 [K05126; EC 2.7.10.1]
  PLCD1 (104686410): 1-phosphatidylinositol 4,5-bisphosphate phosphodiesterase delta-1 isoform X1 [K05857; EC 3.1.4.11]
  PLCD3 (104698537): 1-phosphatidylinositol 4,5-bisphosphate phosphodiesterase delta-3 isoform X1 [K05857; EC 3.1.4.11]
  PLCD4 (104693970): 1-phosphatidylinositol 4,5-bisphosphate phosphodiesterase delta-4 isoform X5 [K05857; EC 3.1.4.11]
  PLCB4 (104691520): 1-phosphatidylinositol 4,5-bisphosphate phosphodiesterase beta-4 isoform X1 [K05858; EC 3.1.4.11]
  PLCB2 (104692980): 1-phosphatidylinositol 4,5-bisphosphate phosphodiesterase beta-2 isoform X1 [K05858; EC 3.1.4.11]
  PLCB1 (104691519): 1-phosphatidylinositol 4,5-bisphosphate phosphodiesterase beta-1 isoform X1 [K05858; EC 3.1.4.11]
  104692596: 1-phosphatidylinositol 4,5-bisphosphate phosphodiesterase gamma-1-like [K01116; EC 3.1.4.11]
  PLCG1 (104687887): LOW QUALITY PROTEIN: 1-phosphatidylinositol 4,5-bisphosphate phosphodiesterase gamma-1 [K01116; EC 3.1.4.11]
  PLCG2 (104691823): 1-phosphatidylinositol 4,5-bisphosphate phosphodiesterase gamma-2 isoform X2 [K05859; EC 3.1.4.11]
  PLCE1 (104696321): 1-phosphatidylinositol 4,5-bisphosphate phosphodiesterase epsilon-1 isoform X1 [K05860; EC 3.1.4.11]
  PLCZ1 (104692298): 1-phosphatidylinositol 4,5-bisphosphate phosphodiesterase zeta-1 [K05861; EC 3.1.4.11]
  ITPR1 (104683516): inositol 1,4,5-trisphosphate receptor type 1 isoform X1 [K04958]
  ITPR2 (104696157): inositol 1,4,5-trisphosphate receptor type 2 isoform X4 [K04959]
  ITPR3 (104692535): inositol 1,4,5-trisphosphate receptor type 3 [K04960]
  CD38 (104690901): ADP-ribosyl cyclase/cyclic ADP-ribose hydrolase 1 [K01242; EC 3.2.2.6, 2.4.99.20]
  TPCN1 (104695006): two pore calcium channel protein 1 isoform X1 [K16896]
  TPCN2 (104697602): two pore calcium channel protein 2 isoform X3 [K14077]
  MCOLN2 (104695308): mucolipin-2 isoform X3 [K04993]
  104695309: mucolipin-3 [K04994]
  SPHK1 (104694392): sphingosine kinase 1 [K04718; EC 2.7.1.91]
  MCU (104695053): calcium uniporter protein, mitochondrial [K20858]
  VDAC1 (104683723): voltage-dependent anion-selective channel protein 1 [K05862]
  VDAC2 (104697612): voltage-dependent anion-selective channel protein 2 [K15040]
  VDAC3 (104694863): voltage-dependent anion-selective channel protein 3 isoform X1 [K15041]
  SLC25A4 (104690855): ADP/ATP translocase 1 [K05863]
  SLC25A6 (104686297): ADP/ATP translocase 3 [K05863]
  SLC25A5 (104694471): LOW QUALITY PROTEIN: ADP/ATP translocase 2 [K05863]
  PPIF (104697854): peptidyl-prolyl cis-trans isomerase F, mitochondrial [K09565; EC 5.2.1.8]
  TNNC1 (104683235): troponin C, slow skeletal and cardiac muscles [K05865]
  TNNC2 (104687725): troponin C, skeletal muscle isoform X1 [K12042]
  CALM1 (104685975): calmodulin-1 [K02183]
  104695950: calmodulin, striated muscle [K02183]
  CALM2 (104685755): calmodulin-2 [K02183]
  CALML4 (104683871): calmodulin-like protein 4 [K02183]
  PHKG1 (104691086): phosphorylase b kinase gamma catalytic chain, skeletal muscle/heart isoform isoform X1 [K00871; EC 2.7.11.19]
  PHKA2 (104686182): phosphorylase b kinase regulatory subunit alpha, liver isoform isoform X3 [K07190]
  PHKB (104687446): phosphorylase b kinase regulatory subunit beta isoform X1 [K07190]
  PHKA1 (104691687): phosphorylase b kinase regulatory subunit alpha, skeletal muscle isoform isoform X1 [K07190]
  104698538: myosin light chain kinase, smooth muscle-like [K00907; EC 2.7.11.18]
  MYLK3 (104687441): myosin light chain kinase 3 isoform X2 [K00907; EC 2.7.11.18]
  MYLK2 (104687839): myosin light chain kinase 2, skeletal/cardiac muscle isoform X1 [K00907; EC 2.7.11.18]
  MYLK (104694020): myosin light chain kinase, smooth muscle isoform X1 [K00907; EC 2.7.11.18]
  MYLK4 (104698150): myosin light chain kinase family member 4 [K00907; EC 2.7.11.18]
  CAMK1G (104692329): calcium/calmodulin-dependent protein kinase type 1G isoform X1 [K08794; EC 2.7.11.17]
  CAMK1D (104694527): calcium/calmodulin-dependent protein kinase type 1D isoform X1 [K08794; EC 2.7.11.17]
  CAMK1 (104683320): calcium/calmodulin-dependent protein kinase type 1 [K08794; EC 2.7.11.17]
  CAMK2A (104689694): calcium/calmodulin-dependent protein kinase type II subunit alpha isoform X1 [K04515; EC 2.7.11.17]
  CAMK2D (104696844): calcium/calmodulin-dependent protein kinase type II subunit delta isoform X34 [K04515; EC 2.7.11.17]
  CAMK2B (104683185): LOW QUALITY PROTEIN: calcium/calmodulin-dependent protein kinase type II subunit beta [K04515; EC 2.7.11.17]
  CAMK2G (104697948): calcium/calmodulin-dependent protein kinase type II subunit gamma isoform X1 [K04515; EC 2.7.11.17]
  CAMK4 (104693208): LOW QUALITY PROTEIN: calcium/calmodulin-dependent protein kinase type IV [K05869; EC 2.7.11.17]
  104697064: calcium/calmodulin-dependent protein kinase type IV-like [K05869; EC 2.7.11.17]
  PPP3CC (104694838): serine/threonine-protein phosphatase 2B catalytic subunit gamma isoform isoform X1 [K04348; EC 3.1.3.16]
  PPP3CA (104697093): serine/threonine-protein phosphatase 2B catalytic subunit alpha isoform isoform X1 [K04348; EC 3.1.3.16]
  PPP3CB (104697310): serine/threonine-protein phosphatase 2B catalytic subunit beta isoform isoform X1 [K04348; EC 3.1.3.16]
  PPP3R1 (104696602): calcineurin subunit B type 1 isoform X1 [K06268]
  TFEB (104692530): transcription factor EB [K15590]
  NFATC1 (104688858): nuclear factor of activated T-cells, cytoplasmic 1 isoform X1 [K04446]
  NFATC2 (104687789): nuclear factor of activated T-cells, cytoplasmic 2 isoform X1 [K17332]
  NFATC3 (104687480): nuclear factor of activated T-cells, cytoplasmic 3 isoform X1 [K17333]
  NOS1 (104695038): nitric oxide synthase, brain isoform X1 [K13240; EC 1.14.13.39]
  NOS2 (104690967): nitric oxide synthase, inducible isoform X2 [K13241; EC 1.14.13.39]
  PDE1C (104688878): calcium/calmodulin-dependent 3',5'-cyclic nucleotide phosphodiesterase 1C isoform X1 [K13755; EC 3.1.4.17]
  PDE1A (104693823): calcium/calmodulin-dependent 3',5'-cyclic nucleotide phosphodiesterase 1A isoform X1 [K13755; EC 3.1.4.17]
  ITPKA (104688196): inositol-trisphosphate 3-kinase A isoform X1 [K00911; EC 2.7.1.127]
  ITPKB (104685713): LOW QUALITY PROTEIN: inositol-trisphosphate 3-kinase B [K00911; EC 2.7.1.127]
  PRKCA (104696032): protein kinase C alpha type isoform X1 [K02677; EC 2.7.11.13]
  PRKCB (104684988): protein kinase C beta type isoform X1 [K19662; EC 2.7.11.13]
